L-methionine biosynthesis via salvage pathway in Gimesia chilikensis

Class: Amino-acid biosynthesis. Proteins placed by automatic annotation (unreviewed entries).

Sub-pathway: L-methionine from S-methyl-5-thio-alpha-D-ribose 1-phosphate
Step 1 of 6: S-methyl-5-thioribose-1-phosphate isomerase (EC 5.3.1.23). Genes: mtnA (HG66A1_09490, A0A517PIK3)
  5-(methylsulfanyl)-alpha-D-ribose 1-phosphate = 5-(methylsulfanyl)-D-ribulose 1-phosphate [RHEA:19989]
